Protein lipoylation via endogenous pathway in Steinernema glaseri

Class: Protein modification. Proteins placed by automatic annotation (unreviewed entries).

Sub-pathway: protein N(6)-(lipoyl)lysine from octanoyl-[acyl-carrier-protein]
Step 1 of 2: lipoyl(octanoyl) transferase (EC 2.3.1.181). Genes: A0A1I7YXT6
  octanoyl-[ACP] + L-lysyl-[protein] = N(6)-octanoyl-L-lysyl-[protein] + holo-[ACP] + H(+) [RHEA:17665]
Step 2 of 2: lipoyl synthase (EC 2.8.1.8). Genes: A0A1I8ADS1
  [[Fe-S] cluster scaffold protein carrying a second [4Fe-4S](2+) cluster] + N(6)-octanoyl-L-lysyl-[protein] + 2 oxidized [2Fe-2S]-[ferredoxin] + 2 S-adenosyl-L-methionine + 4 H(+) = [[Fe-S] cluster scaffold protein] + N(6)-[(R)-dihydrolipoyl]-L-lysyl-[protein] + 4 Fe(3+) + 2 hydrogen sulfide + 2 5'-deoxyadenosine + 2 L-methionine + 2 reduced [2Fe-2S]-[ferredoxin] [RHEA:16585]
